Target: Mbnl1
Organism: Mus musculus (translated from human by orthology)
Identifier: A0A0A6YVV8

Regulation collected from pathway and interaction resources:
- Myc (Myc proto-oncogene protein) activates Mbnl1 [SPIKE; PMID 17093053]
- Foxp3 (Forkhead box protein P3) regulates transcription of Mbnl1 [HTRIdb; PMID 20554955]